Organism: Corynebacterium stationis. Proteins placed by automatic annotation (unreviewed entries).

Sub-pathway: 5-aminolevulinate from L-glutamyl-tRNA(Glu)
Step 1 of 2: glutamyl-tRNA reductase (EC 1.2.1.70). Genes: hemA (AYJ05_03860, A0A177ICM8)
  (S)-4-amino-5-oxopentanoate + tRNA(Glu) + NADP(+) = L-glutamyl-tRNA(Glu) + NADPH + H(+) [RHEA:12344]
Step 2 of 2: glutamate-1-semialdehyde 2,1-aminomutase (EC 5.4.3.8). Genes: hemL (AYJ05_03805, A0A177IE82)
  (S)-4-amino-5-oxopentanoate = 5-aminolevulinate [RHEA:14265]

Sub-pathway: coproporphyrinogen-III from 5-aminolevulinate
Step 1 of 4: porphobilinogen synthase (EC 4.2.1.24). Genes: AYJ05_03845 (A0A177IF92)
  2 5-aminolevulinate = porphobilinogen + 2 H2O + H(+) [RHEA:24064]
Step 4 of 4: uroporphyrinogen decarboxylase (EC 4.1.1.37). Genes: hemE (AYJ05_03830, A0A177ID69)
  uroporphyrinogen III + 4 H(+) = coproporphyrinogen III + 4 CO2 [RHEA:19865]

Pathway: protoporphyrin-IX biosynthesis (porphyrin-containing compound metabolism) in Corynebacterium stationis.
